One subsystem of Gut microbiome atlas model msp_1982, a genome-scale metabolic model of unclassified Bacteroides (metagenomic species pangenome msp_1982): 16 reactions.
The model file names no subsystems; reactions are grouped by the subsystem or pathway that their identifiers have in BiGG, VMH, KEGG or MetaCyc, so a group may be only a fragment of its pathway.

1. L-Tyrosine:2-oxoglutarate aminotransferase, EC 2.6.1.1, 2.6.1.1, 2.6.1.9, 2.6.1.5, 2.6.1.57, 2.6.1.9
   2-Oxoglutarate + L-Tyrosine ⇌ L-Glutamate + p-hydroxyphenylpyruvate  (cytosol)

2. Chorismate hydroxymutase, EC 5.4.4.2, 5.4.99.6
   Chorismate ⇌ Isochorismate  (cytosol)

3. 2-succinyl-5-enolpyruvyl-6-hydroxy-3-cyclohexene-1-carboxylate, EC 2.2.1.9
   2-Oxoglutarate + H+ + Isochorismate → CO2 + 2-Succinyl-5-enolpyruvyl-6-hydroxy-3-cyclohexene-1-carboxylate  (cytosol)

4. 2-succinyl-6-hydroxy-2,4-cyclohexadiene-1-carboxylate synthase, EC 4.2.99.20
   2-Succinyl-5-enolpyruvyl-6-hydroxy-3-cyclohexene-1-carboxylate → Pyruvate + SHCHC  (cytosol)

5. O-succinylbenzoate-CoA synthase, EC 4.2.1.-, 4.2.1.113
   SHCHC → H2O + Succinylbenzoate  (cytosol)

6. O-Succinylbenzoate:CoA ligase (AMP-forming), EC 6.2.1.26
   ATP + CoA + H+ + Succinylbenzoate → PPi + AMP + Succinylbenzoyl-CoA  (cytosol)

7. rxn05024, EC 4.1.3.36
   H+ + Succinylbenzoyl-CoA → H2O + 1,4-Dihydroxy-2-naphthoyl-CoA  (cytosol)

8. rxn05023, EC 3.1.2.-
   H2O + 1,4-Dihydroxy-2-naphthoyl-CoA → CoA + H+ + 1-4-Dihydroxy-2-naphthoate  (cytosol)

9. rxn04673, EC 2.5.1.-
   1-4-Dihydroxy-2-naphthoate + Phytyl diphosphate → CO2 + PPi + H+ + Demethylphylloquinone  (cytosol)

10. rxn04674, EC 2.1.1.-
   S-Adenosyl-L-methionine + Demethylphylloquinone → S-Adenosyl-homocysteine + H+ + Vitamin K1  (cytosol)

11. 3-demethylubiquinone-9 3-o-methyltransferase, EC 2.1.1.64
   S-Adenosyl-L-methionine + 2-Octaprenyl-3-methyl-5-hydroxy-6-methoxy-1,4-benzoquinone ⇌ S-Adenosyl-homocysteine + Ubiquinone-8  (cytosol)

12. S-adenosyl-L-methionine:3-polyprenylcatechol 1-O-methyltransferase, EC 2.1.1.-
   S-Adenosyl-L-methionine + 3-Polyprenylcatechol ⇌ S-Adenosyl-homocysteine + 2-Polyprenyl-6-methoxyphenol  (cytosol)

13. 2-octaprenyl-6-hydroxyphenol methylase, EC 2.1.1.64
   S-Adenosyl-L-methionine + 2-Octaprenyl-6-hydroxyphenol → S-Adenosyl-homocysteine + H+ + 2-Octaprenyl-6-methoxyphenol  (cytosol)

14. rxn03397, EC 2.1.1.-
   S-Adenosyl-L-methionine + 2-Octaprenyl-6-methoxy-1,4-benzoquinone → S-Adenosyl-homocysteine + H+ + 2-Octaprenyl-3-methyl-6-methoxy-1,4-benzoquinone  (cytosol)

15. s-adenosylmethione:2-demethylmenaquinol methyltransferase, EC 2.1.1.-
   S-Adenosyl-L-methionine + H+ + 2dmmq7 → S-Adenosyl-homocysteine + mql7  (cytosol)

16. rxn07332, EC 2.1.1.-, 2.1.1.295
   S-Adenosyl-L-methionine + 2-Methyl-6-phytylquinol → S-Adenosyl-homocysteine + H+ + 2,3-Dimethyl-5-phytylquinol  (cytosol)

Subsystem: Ubiquinone and other terpenoid-quinone biosynthesis